Phosphatidylinositol phosphate biosynthesis in Zonotrichia albicollis

Class: Phospholipid metabolism. Proteins placed by automatic annotation (unreviewed entries).

Member: phosphatidylinositol-4,5-bisphosphate 3-kinase (EC 2.7.1.153); phosphatidylinositol 3-kinase (EC 2.7.1.137). Genes: PIK3CD (A0A8D2MD93)
  a 1,2-diacyl-sn-glycero-3-phospho-(1D-myo-inositol-4,5-bisphosphate) + ATP = a 1,2-diacyl-sn-glycero-3-phospho-(1D-myo-inositol-3,4,5-trisphosphate) + ADP + H(+) [RHEA:21292]
  a 1,2-diacyl-sn-glycero-3-phospho-(1D-myo-inositol) + ATP = a 1,2-diacyl-sn-glycero-3-phospho-(1D-myo-inositol-3-phosphate) + ADP + H(+) [RHEA:12709]
  1-octadecanoyl-2-(5Z,8Z,11Z,14Z)-eicosatetraenoyl-sn-glycero-3-phospho-1D-myo-inositol 4,5-bisphosphate + ATP = 1-octadecanoyl-2-(5Z,8Z,11Z,14Z-eicosatetraenoyl)-sn-glycero-3-phospho-(1D-myo-inositol 3,4,5-triphosphate) + ADP + H(+) [RHEA:43396]
Member: phosphatidylinositol-4,5-bisphosphate 3-kinase (EC 2.7.1.153); non-specific serine/threonine protein kinase (EC 2.7.11.1); phosphatidylinositol 3-kinase (EC 2.7.1.137); phosphatidylinositol-4-phosphate 3-kinase (EC 2.7.1.154). Genes: PIK3CG (A0A8D2MCA5)
  a 1,2-diacyl-sn-glycero-3-phospho-(1D-myo-inositol-4,5-bisphosphate) + ATP = a 1,2-diacyl-sn-glycero-3-phospho-(1D-myo-inositol-3,4,5-trisphosphate) + ADP + H(+) [RHEA:21292]
  L-seryl-[protein] + ATP = O-phospho-L-seryl-[protein] + ADP + H(+) [RHEA:17989]
  a 1,2-diacyl-sn-glycero-3-phospho-(1D-myo-inositol) + ATP = a 1,2-diacyl-sn-glycero-3-phospho-(1D-myo-inositol-3-phosphate) + ADP + H(+) [RHEA:12709]
  a 1,2-diacyl-sn-glycero-3-phospho-(1D-myo-inositol 4-phosphate) + ATP = a 1,2-diacyl-sn-glycero-3-phospho-(1D-myo-inositol-3,4-bisphosphate) + ADP + H(+) [RHEA:18373]
Member: phosphatidylinositol-4,5-bisphosphate 3-kinase (EC 2.7.1.153); non-specific serine/threonine protein kinase (EC 2.7.11.1). Genes: PIK3CB (A0A8D2M040)
  a 1,2-diacyl-sn-glycero-3-phospho-(1D-myo-inositol-4,5-bisphosphate) + ATP = a 1,2-diacyl-sn-glycero-3-phospho-(1D-myo-inositol-3,4,5-trisphosphate) + ADP + H(+) [RHEA:21292]
  L-seryl-[protein] + ATP = O-phospho-L-seryl-[protein] + ADP + H(+) [RHEA:17989]
  1-octadecanoyl-2-(5Z,8Z,11Z,14Z)-eicosatetraenoyl-sn-glycero-3-phospho-1D-myo-inositol 4,5-bisphosphate + ATP = 1-octadecanoyl-2-(5Z,8Z,11Z,14Z-eicosatetraenoyl)-sn-glycero-3-phospho-(1D-myo-inositol 3,4,5-triphosphate) + ADP + H(+) [RHEA:43396]
Member: phosphatidylinositol-4,5-bisphosphate 3-kinase (EC 2.7.1.153); non-specific serine/threonine protein kinase (EC 2.7.11.1); phosphatidylinositol 3-kinase (EC 2.7.1.137). Genes: PIK3CA (A0A8D2MGC1)
  a 1,2-diacyl-sn-glycero-3-phospho-(1D-myo-inositol-4,5-bisphosphate) + ATP = a 1,2-diacyl-sn-glycero-3-phospho-(1D-myo-inositol-3,4,5-trisphosphate) + ADP + H(+) [RHEA:21292]
  L-seryl-[protein] + ATP = O-phospho-L-seryl-[protein] + ADP + H(+) [RHEA:17989]
  1-octadecanoyl-2-(5Z,8Z,11Z,14Z)-eicosatetraenoyl-sn-glycero-3-phospho-1D-myo-inositol 4,5-bisphosphate + ATP = 1-octadecanoyl-2-(5Z,8Z,11Z,14Z-eicosatetraenoyl)-sn-glycero-3-phospho-(1D-myo-inositol 3,4,5-triphosphate) + ADP + H(+) [RHEA:43396]
  a 1,2-diacyl-sn-glycero-3-phospho-(1D-myo-inositol) + ATP = a 1,2-diacyl-sn-glycero-3-phospho-(1D-myo-inositol-3-phosphate) + ADP + H(+) [RHEA:12709]
  1,2-dioctanoyl-sn-glycero-3-phospho-(1D-myo-inositol-4,5-bisphosphate) + ATP = 1,2-dioctanoyl-sn-glycero-3-phospho-(1D-myo-inositol-3,4,5-trisphosphate) + ADP + H(+) [RHEA:55632]
